Folate biosynthesis in Paralysiella testudinis 26B

Genome GCF_016894345.1 (Betaproteobacteria); 7 of 9 orthologous groups present.

- FolE2, GTP cyclohydrolase II (COG1469; EC 3.5.4.16): JQU52_RS12530 (WP_230338806.1, 257 aa)
- NIF3, GTP cyclohydrolase II (COG0327; EC 3.5.4.16): JQU52_RS06290 (WP_230340281.1, 250 aa)
- FolB, Dihydroneopterin aldolase (COG1539; EC 4.1.2.25): JQU52_RS07185 (WP_230340431.1, 122 aa)
- FolK, 7,8-dihydro-6-hydroxymethylpterin-pyrophosphokinase (COG0801; EC 2.7.6.3): JQU52_RS12960 (WP_230338884.1, 173 aa)
- FolP, Dihydropteroate synthase (COG0294; EC 2.5.1.15): JQU52_RS07080 (WP_230340413.1, 285 aa)
- FolC, Folylpolyglutamate synthase/Dihydrofolate synthase (COG0285; EC 6.3.2.12;EC 6.3.2.17): JQU52_RS09885 (WP_230338324.1, 429 aa)
- FolA, Dihydrofolate reductase (COG0262; EC 1.5.1.3): JQU52_RS09725 (WP_230338292.1, 173 aa)
Not found in this genome: FolE (COG0302), PhoA (COG1785)
